# Ubiquitin mediated proteolysis - Beta vulgaris (sugar beet)
KEGG pathway bvg04120
Organism: Beta vulgaris (sugar beet) (Eukaryotes > Plants > Eudicots > Goosefoot family)
Genes are placed on KEGG's reference pathway by orthology. The organism may not use every step.
Class: Genetic Information Processing > Folding, sorting and degradation

Protein ubiquitination plays an important role in eukaryotic cellular processes. It mainly functions as a signal for 26S proteasome dependent protein degradation. The addition of ubiquitin to proteins being degraded is performed by a reaction cascade consisting of three enzymes, named E1 (ubiquitin activating enzyme), E2 (ubiquitin conjugating enzyme), and E3 (ubiquitin ligase). Each E3 has specificity to its substrate, or proteins to be targeted by ubiquitination. Many E3s are discovered in eukaryotes and they are classified into four types: HECT type, U-box type, single RING-finger type, and multi-subunit RING-finger type. Multi-subunit RING-finger E3s are exemplified by cullin-Rbx E3s and APC/C. They consist of a RING-finger-containing subunit (RBX1 or RBX2) that functions to bind E2s, a scaffold-like cullin molecule, adaptor proteins, and a target recognizing subunit that binds substrates.

## Genes
* 104908937: polyubiquitin 4 [K08770]
* 104883358: ubiquitin-60S ribosomal protein L40 [K02927]
* 104883357: ubiquitin-60S ribosomal protein L40 [K02927]
* 104903804: ubiquitin [K02927]
* 104898337: ubiquitin-like [K02927]
* 104898333: ubiquitin-60S ribosomal protein L40 [K02927]
* 104898339: ubiquitin-like [K02927]
* LOC104891198 (104891198): ubiquitin-40S ribosomal protein S27a [K02977]
* 104892537: ubiquitin-activating enzyme E1 1 [K03178; EC 6.2.1.45]
* 104900242: ubiquitin-activating enzyme E1 1 [K03178; EC 6.2.1.45]
* 104886695: SUMO-activating enzyme subunit 1B-1 [K10684; EC 6.2.1.45]
* 104904308: SUMO-activating enzyme subunit 2 [K10685; EC 6.2.1.45]
* LOC104907952 (104907952): NEDD8-activating enzyme E1 catalytic subunit [K10686; EC 6.2.1.64]
* 104897962: ubiquitin-conjugating enzyme E2 2 [K10573; EC 2.3.2.23]
* 104895852: ubiquitin-conjugating enzyme E2 2 [K10573; EC 2.3.2.23]
* 104890050: ubiquitin-conjugating enzyme E2 20 [K06688; EC 2.3.2.23]
* 104892473: ubiquitin-conjugating enzyme E2 8 [K06689; EC 2.3.2.23]
* 104886653: ubiquitin-conjugating enzyme E2 28 [K06689; EC 2.3.2.23]
* 104888303: ubiquitin-conjugating enzyme E2 28 [K06689; EC 2.3.2.23]
* 104892200: ubiquitin-conjugating enzyme E2-17 kDa [K06689; EC 2.3.2.23]
* 104889351: constitutive photomorphogenesis protein 10 [K20217; EC 2.3.2.23]
* 104900143: ubiquitin-conjugating enzyme E2 7 [K10575; EC 2.3.2.23]
* 104900144: ubiquitin-conjugating enzyme E2 7 [K10575; EC 2.3.2.23]
* 104887203: ubiquitin-conjugating enzyme E2-23 kDa [K10576; EC 2.3.2.23]
* 104892274: ubiquitin-conjugating enzyme E2 5 [K10576; EC 2.3.2.23]
* 104894237: ubiquitin-conjugating enzyme E2-23 kDa-like [K10576; EC 2.3.2.23]
* 104894870: SUMO-conjugating enzyme SCE1 [K10577]
* 104888424: ubiquitin-conjugating enzyme E2 32 [K10578; EC 2.3.2.23]
* 104899675: ubiquitin-conjugating enzyme E2 34 [K04554; EC 2.3.2.23]
* 104904391: NEDD8-conjugating enzyme Ubc12 [K10579; EC 2.3.2.34]
* 104903539: ubiquitin-conjugating enzyme E2 36 [K10580; EC 2.3.2.23]
* 104891426: ubiquitin-conjugating enzyme E2 35 [K10580; EC 2.3.2.23]
* 104900700: probable ubiquitin-conjugating enzyme E2 24 [K10581; EC 2.3.2.24]
* 104888462: putative ubiquitin-conjugating enzyme E2 38 [K10581; EC 2.3.2.24]
* 104891564: putative ubiquitin-conjugating enzyme E2 38 [K10581; EC 2.3.2.24]
* 104891566: probable ubiquitin-conjugating enzyme E2 26 [K10581; EC 2.3.2.24]
* 104903907: probable ubiquitin-conjugating enzyme E2 23 [K10581; EC 2.3.2.24]
* 104902805: putative ubiquitin-conjugating enzyme E2 38 [K10581; EC 2.3.2.24]
* 104889644: ubiquitin-conjugating enzyme E2 22 [K10583; EC 2.3.2.23]
* 104889212: probable ubiquitin-conjugating enzyme E2 18 [K10688; EC 2.3.2.23, 2.3.2.25]
* 104895089: probable ubiquitin-conjugating enzyme E2 16 [K10688; EC 2.3.2.23, 2.3.2.25]
* 104893882: ubiquitin-conjugating enzyme E2 27 [K04649; EC 2.3.2.23]
* LOC104898562 (104898562): E3 ubiquitin-protein ligase UPL7 [K10588; EC 2.3.2.26]
* 104889144: E3 ubiquitin-protein ligase UPL6 [K10589; EC 2.3.2.26]
* 104903930: E3 ubiquitin-protein ligase UPL3 [K10590; EC 2.3.2.26]
* 104884305: E3 ubiquitin-protein ligase UPL4 [K10590; EC 2.3.2.26]
* 104887291: probable ubiquitin conjugation factor E4 [K10597; EC 2.3.2.27]
* LOC104884045 (104884045): E3 ubiquitin-protein ligase CHIP [K09561; EC 2.3.2.27]
* 104894956: peptidyl-prolyl cis-trans isomerase CYP65 [K10598; EC 5.2.1.8]
* LOC104887874 (104887874): pre-mRNA-processing factor 19 [K10599; EC 2.3.2.27]
* 104892134: E3 ubiquitin-protein ligase SINAT5 [K04506; EC 2.3.2.27]
* 104888241: E3 ubiquitin-protein ligase SINAT5 [K04506; EC 2.3.2.27]
* 104883189: E3 ubiquitin-protein ligase SINAT5 [K04506; EC 2.3.2.27]
* 104887507: E3 ubiquitin-protein ligase SINAT5 [K04506; EC 2.3.2.27]
* 104902723: E3 ubiquitin-protein ligase COP1 [K10143; EC 2.3.2.27]
* 104900925: E3 ubiquitin-protein ligase COP1 [K10143; EC 2.3.2.27]
* 104902917: E3 ubiquitin-protein ligase MIEL1 [K10144; EC 2.3.2.27]
* 104883552: E3 ubiquitin-protein ligase MIEL1 [K10144; EC 2.3.2.27]
* 104887749: E3 ubiquitin-protein ligase MIEL1 [K10144; EC 2.3.2.27]
* 104899038: E3 ubiquitin-protein ligase MIEL1 [K10144; EC 2.3.2.27]
* LOC104892233 (104892233): hypothetical protein isoform A [K04706; EC 2.3.2.-]
* LOC104888022 (104888022): ERAD-associated E3 ubiquitin-protein ligase HRD1A [K10601; EC 2.3.2.27]
* LOC104883468 (104883468): RING-box protein 1a [K03868; EC 2.3.2.32]
* LOC104899743 (104899743): RING-box protein 1a [K03868; EC 2.3.2.32]
* LOC104886440 (104886440): cullin-1 [K03347]
* 104905566: SKP1-like protein 1B [K03094]
* LOC104905620 (104905620): SKP1-like protein 1A [K03094]
* LOC104903915 (104903915): SKP1-like protein 1B [K03094]
* LOC104886861 (104886861): SKP1-like protein 1B [K03094]
* LOC104898405 (104898405): SKP1-like protein 1B [K03094]
* LOC104898338 (104898338): SKP1-like protein 1B [K03094]
* LOC104895561 (104895561): SKP1-like protein 1B [K03094]
* 104905903: F-box protein SKP2A [K03875]
* LOC104900041 (104900041): transcription elongation factor B polypeptide 1 [K03872]
* LOC104906637 (104906637): hypothetical protein [K03873]
* LOC104897936 (104897936): cullin-3A [K03869]
* 104883798: cullin-4 [K10609]
* 104901181: DNA damage-binding protein 1 [K10610]
* 104902748: protein DAMAGED DNA-BINDING 2 [K10140]
* 104902089: DNA excision repair protein ERCC-8 [K10570]
* 104906788: light-mediated development protein DET1 [K10571]
* LOC104890622 (104890622): anaphase-promoting complex subunit 11 [K03358]
* LOC104897874 (104897874): anaphase-promoting complex subunit 2 [K03349]
* 104888037: cell division cycle 20.2 [K03363]
* 104889092: cell division cycle 20.1 [K03363]
* 104892368: protein FIZZY-RELATED 2 [K03364]
* 104904293: protein FIZZY-RELATED 3 [K03364]
* LOC104903210 (104903210): anaphase-promoting complex subunit 1 [K03348]
* 104893880: cell division cycle protein 27 homolog B [K03350]
* 104902344: cell division cycle protein 27 homolog B [K03350]
* 104909119: anaphase-promoting complex subunit 4 [K03351]
* 104884426: anaphase-promoting complex subunit 5 [K03352]
* LOC104891350 (104891350): anaphase-promoting complex subunit 6 [K03353]
* 104894189: anaphase-promoting complex subunit 8 [K03355]
* LOC104907060 (104907060): anaphase-promoting complex subunit 10 [K03357]
